EMBL GEMs Lactobacillus hayakitensis DSM 18933 JCM 14209: Pentose phosphate pathway
Organism: Lactobacillus hayakitensis DSM 18933 JCM 14209
6 reactions and 7 genes.
The model file names no subsystems; reactions are grouped by the subsystem or pathway that their identifiers have in BiGG, VMH, KEGG or MetaCyc, so a group may be only a fragment of its pathway.

reaction | equation | compartment | EC | gene rule | PMID
G6PDH2r: Glucose 6-phosphate dehydrogenase | D-Glucose 6-phosphate + NADP+ <=> 6-phospho-D-glucono-1,5-lactone + H+ + NADPH | cytosol | 1.1.1.49 | WP_025022356.1 | -
PGL: 6-phosphogluconolactonase | 6-phospho-D-glucono-1,5-lactone + H2O => 6-Phospho-D-gluconate + H+ | cytosol | 3.1.1.31 | WP_025022085.1 | -
GND: Phosphogluconate dehydrogenase | 6-Phospho-D-gluconate + NADP+ => CO2 + NADPH + D-Ribulose 5-phosphate | cytosol | 1.1.1.44 | WP_025021695.1 | -
RPE: Ribulose 5-phosphate 3-epimerase | D-Ribulose 5-phosphate <=> D-Xylulose 5-phosphate | cytosol | 5.1.3.1 | WP_025021995.1 | -
RPI: Ribose-5-phosphate isomerase | Alpha-D-Ribose 5-phosphate <=> D-Ribulose 5-phosphate | cytosol | 5.3.1.6 | WP_025022398.1 or WP_025022628.1 | -
G6PI: Glucose 6 phosphate isomerase | D-Glucose 6-phosphate <=> Beta D glucose 6 phosphate | cytosol | 5.3.1.9 | WP_025022352.1 | -